Pyridoxal 5'-phosphate salvage in Calidris pygmaea

Class: Cofactor metabolism. Proteins placed by automatic annotation (unreviewed entries).

Sub-pathway: pyridoxal 5'-phosphate from pyridoxal
Step 1 of 1: pyridoxal kinase (EC 2.7.1.35). Genes: ENSCPGG00000010203.1 (A0A8C3K266)
  pyridoxal + ATP = pyridoxal 5'-phosphate + ADP + H(+) [RHEA:10224]
  pyridoxine + ATP = pyridoxine 5'-phosphate + ADP + H(+) [RHEA:25108]
  pyridoxamine + ATP = pyridoxamine 5'-phosphate + ADP + H(+) [RHEA:25104]

Sub-pathway: pyridoxal 5'-phosphate from pyridoxine 5'-phosphate
Step 1 of 1: pyridoxal 5'-phosphate synthase (EC 1.4.3.5). Genes: ENSCPGG00000008765.1 (A0A8C3JQL9)
  pyridoxine 5'-phosphate + O2 = pyridoxal 5'-phosphate + H2O2 [RHEA:15149]
  pyridoxamine 5'-phosphate + O2 + H2O = pyridoxal 5'-phosphate + H2O2 + NH4(+) [RHEA:15817]
